# Ubiquinone and other terpenoid-quinone biosynthesis - Niabella yanshanensis
KEGG pathway nyn00130
Organism: Niabella yanshanensis (Prokaryotes > Bacteria > Bacteroidota > Niabella)
Genes are placed on KEGG's reference pathway by orthology. The organism may not use every step.
Class: Metabolism > Metabolism of cofactors and vitamins

Menaquinone biosynthesis, futalosine pathway (module M00930, complete in this genome):
1. Chorismate => 3-[(1-Carboxyvinyl)oxy]benzoate. Chorismate <=> 3-[(1-Carboxyvinyl)oxy]benzoate + H2O (R10666, EC 4.2.1.151). Catalysed by chorismate dehydratase: U0035_16860.
2. 3-[(1-Carboxyvinyl)oxy]benzoate => 6-Amino-6-deoxyfutalosine. S-Adenosyl-L-methionine + 3-[(1-Carboxyvinyl)oxy]benzoate + H2O <=> 6-Amino-6-deoxyfutalosine + L-Methionine + HCO3- (R10667, EC 2.5.1.120). Catalysed by aminodeoxyfutalosine synthase: mqnE (U0035_08500).
3. 6-Amino-6-deoxyfutalosine => Futalosine. 6-Amino-6-deoxyfutalosine + H2O <=> Futalosine + Ammonia (R10695, EC 3.5.4.40). Catalysed by aminodeoxyfutalosine deaminase: U0035_12185.
4. Futalosine => Dehypoxanthine futalosine. Futalosine + H2O <=> Dehypoxanthine futalosine + Hypoxanthine (R08587, EC 3.2.2.26). Catalysed by futalosine hydrolase: mqnB (U0035_18320).
5. Dehypoxanthine futalosine => Cyclic dehypoxanthine futalosine. Dehypoxanthine futalosine + S-Adenosyl-L-methionine <=> Cyclic dehypoxanthine futalosine + 5'-Deoxyadenosine + L-Methionine (R08588, EC 1.21.98.1). Catalysed by cyclic dehypoxanthinyl futalosine synthase: mqnC (U0035_12940).
6. Cyclic dehypoxanthine futalosine => 1,4-Dihydroxy-6-naphthoate. Cyclic dehypoxanthine futalosine <=> 1,4-Dihydroxy-6-naphthoate + Glycerone (R08589, EC 4.1.99.29). Catalysed by 5,8-dihydroxy-2-naphthoate synthase: U0035_18325.

Ubiquinone biosynthesis, prokaryotes, chorismate (+ polyprenyl-PP) => ubiquinol (module M00117, partly present):
1. Chorismate <=> 4-Hydroxybenzoate. Reaction R01302. No gene is listed for this step.
2. 4-Hydroxybenzoate + all-trans-Polyprenyl diphosphate => 4-Hydroxy-3-polyprenylbenzoate. all-trans-Polyprenyl diphosphate + 4-Hydroxybenzoate <=> 4-Hydroxy-3-polyprenylbenzoate + Diphosphate (R05000, EC 2.5.1.39). Catalysed by 4-hydroxybenzoate polyprenyltransferase: U0035_04095.
3. 4-Hydroxy-3-polyprenylbenzoate => 2-Polyprenylphenol. 2-Polyprenylphenol + CO2 <=> 4-Hydroxy-3-polyprenylbenzoate (R04985, EC 4.1.1.98). Catalysed by 4-hydroxy-3-polyprenylbenzoate decarboxylase: U0035_00325; flavin prenyltransferase: U0035_15825.
4. 2-Polyprenylphenol => 2-Polyprenyl-6-hydroxyphenol. Reaction R08768. No gene is listed for this step.
5. 2-Polyprenyl-6-hydroxyphenol => 2-Polyprenyl-6-methoxyphenol. 2-Polyprenyl-6-hydroxyphenol + S-Adenosyl-L-methionine <=> 2-Polyprenyl-6-methoxyphenol + S-Adenosyl-L-homocysteine (R08769, EC 2.1.1.222). Catalysed by 2-polyprenyl-6-hydroxyphenyl methylase / 3-demethylubiquinone-9 3-methyltransferase: ubiG (U0035_21475).
6. 2-Polyprenyl-6-methoxyphenol => 2-Methoxy-6-all-trans-polyprenyl-1,4-benzoquinol. Reaction R12658. No gene is listed for this step.
7. 2-Methoxy-6-all-trans-polyprenyl-1,4-benzoquinol => 5-Methoxy-2-methyl-3-(all-trans-polyprenyl)benzene-1,4-diol. S-Adenosyl-L-methionine + 2-Methoxy-6-all-trans-polyprenyl-1,4-benzoquinol <=> S-Adenosyl-L-homocysteine + 5-Methoxy-2-methyl-3-(all-trans-polyprenyl)benzene-1,4-diol (R09737, EC 2.1.1.201). Catalysed by demethylmenaquinone methyltransferase / 2-methoxy-6-polyprenyl-1,4-benzoquinol methylase: ubiE (U0035_08010).
8. 5-Methoxy-2-methyl-3-(all-trans-polyprenyl)benzene-1,4-diol => 3-Demethylubiquinol. Reaction R12067. No gene is listed for this step.
9. 3-Demethylubiquinol => Ubiquinol. S-Adenosyl-L-methionine + 3-Demethylubiquinol <=> S-Adenosyl-L-homocysteine + Ubiquinol (R12657, EC 2.1.1.64). Catalysed by 2-polyprenyl-6-hydroxyphenyl methylase / 3-demethylubiquinone-9 3-methyltransferase: ubiG.

Further reactions:
- 1,4-Dihydroxy-2-naphthoyl-CoA => 1,4-Dihydroxy-2-naphthoate. 1,4-Dihydroxy-2-naphthoyl-CoA + H2O <=> 1,4-Dihydroxy-2-naphthoate + CoA (R07262, EC 3.1.2.28). Catalysed by 1,4-dihydroxy-2-naphthoyl-CoA hydrolase: U0035_20975.
- Demethylmenaquinol => Menaquinol. Demethylmenaquinol + S-Adenosyl-L-methionine <=> Menaquinol + S-Adenosyl-L-homocysteine (R09736, EC 2.1.1.163). Catalysed by demethylmenaquinone methyltransferase / 2-methoxy-6-polyprenyl-1,4-benzoquinol methylase: ubiE.
- 3-(4-Hydroxyphenyl)pyruvate => Homogentisate. 3-(4-Hydroxyphenyl)pyruvate + Oxygen <=> Homogentisate + CO2 (R02521, EC 1.13.11.27). Catalysed by 4-hydroxyphenylpyruvate dioxygenase: hppD (U0035_20100).
- 2-Polyprenyl-6-methoxy-1,4-benzoquinone + S-Adenosyl-L-methionine <=> 2-Polyprenyl-3-methyl-6-methoxy-1,4-benzoquinone + S-Adenosyl-L-homocysteine (R08774). Catalysed by demethylmenaquinone methyltransferase / 2-methoxy-6-polyprenyl-1,4-benzoquinol methylase: ubiE.

Modules complete in this genome:
- Menaquinone biosynthesis, futalosine pathway (M00930)
